AMP biosynthesis via salvage pathway in Phytohabitans flavus

Class: Purine metabolism. Proteins placed by automatic annotation (unreviewed entries).

Sub-pathway: AMP from ADP
Step 1 of 1: adenylate kinase (EC 2.7.4.3). Genes: adk_1 (Pflav_072150, A0A6F8Y3X9), adk_2 (Pflav_077950, A0A6F8Y5M1)
  AMP + ATP = 2 ADP [RHEA:12973]
